Protein biosynthesis > ribosome biogenesis > small ribosomal subunit (SSU) > SSU processome > pre-40S ribosomal subunit nuclear assembly > UtpC module > assembly factor (UTP22)
Sorghum bicolor, MapMan bin assignment (PLAZA 5.0)

Identifier: 17.1.3.2.1.4.1
Parent bin: Protein biosynthesis > ribosome biogenesis > small ribosomal subunit (SSU) > SSU processome > pre-40S ribosomal subunit nuclear assembly > UtpC module

Genes assigned to this bin (1):
- LOC8073495 (nucleolar protein 6)
